Organism: Lignipirellula cremea Pla85 3 4, genome GCF_007751035.1 (Planctomycetota); 11 of 25 orthologous groups of one pathway present.

- TssA, Type VI secretion system cap component TssA/VasJ/EvfE, contains ImpA_N domain (COG3515): Pla8534_RS13990 (WP_197443261.1, 362 aa)
- TssB, Type VI secretion system sheath component TssB/VipA/Hcp2 (COG3516): Pla8534_RS13985 (WP_145053793.1, 174 aa)
- TssC, Type VI secretion system sheath component TssC/VipB (COG3517): Pla8534_RS13980 (WP_145053792.1, 492 aa)
- TssD, Type VI secretion system tube protein TssD/Hcp (COG3157): Pla8534_RS13975 (WP_145053791.1, 164 aa)
- TssE, Type VI secretion system baseplate component TssE (COG3518): Pla8534_RS13970 (WP_145053790.1, 158 aa)
- TssF, Type VI secretion system baseplate component TssF/VasA (COG3519): Pla8534_RS13965 (WP_145053789.1, 617 aa)
- TssG, Type VI secretion system baseplate component TssG (COG3520): Pla8534_RS13960 (WP_145053788.1, 389 aa)
- TssI, Type VI secretion system spike component VgrG/TssI (COG3501): Pla8534_RS14590 (WP_145053904.1, 1022 aa)
- TssK, Type VI secretion system baseplate component TssK/ImpJ/VasE (COG3522): Pla8534_RS14680 (WP_145053919.1, 470 aa)
- TssL, Type VI secretion system membrane component TssL/VasF/DotU (COG3455): Pla8534_RS08065 (WP_145051246.1, 219 aa)
- PAAR, Type VI secretion system tip component, contains N-terminal Pro-Ala-Ala-Arg (PAAR) domain (COG4104): Pla8534_RS14585 (WP_145053903.1, 97 aa)
Not found in this genome: TssJ (COG3521), TssM (COG3523), TssN (COG6047), TssO (COG6048), Fha1 (COG3456), TagF (COG3913), TagJ (COG4455), TagO (COG6040), Tai4 (COG6045), Tsi6 (COG6042), Tsi6 (COG6043), TsiV (COG6046), Tae4 (COG6044), VasL (COG6041)

Pathway or system: Type VI secretion system.
